Pathway: RNA degradation - Candidatus Atelocyanobacterium thalassa
KEGG pathway cyu03018
Organism: Candidatus Atelocyanobacterium thalassa (Prokaryotes > Bacteria > Cyanobacteriota > Atelocyanobacterium)
Genes are placed on KEGG's reference pathway by orthology. The organism may not use every step.
Class: Genetic Information Processing > Folding, sorting and degradation

The correct processing, quality control and turnover of cellular RNA molecules are critical to many aspects in the expression of genetic information. In eukaryotes, two major pathways of mRNA decay exist and both pathways are initiated by poly(A) shortening of the mRNA. In the 5' to 3' pathway, this is followed by decapping which then permits the 5' to 3' exonucleolytic degradation of transcripts. In the 3' to 5' pathway, the exosome, a large multisubunit complex, plays a key role. The exosome exists in archaeal cells, too. In bacteria, endoribonuclease E, a key enzyme involved in RNA decay and processing, organizes a protein complex called degradosome. RNase E or R interacts with the phosphate-dependent exoribonuclease polynucleotide phosphorylase, DEAD-box helicases, and additional factors in the RNA-degrading complex.

Genes:
UCYN_00380: ribonuclease, Rne/Rng family [K08300; EC 3.1.26.12]
UCYN_06850: enolase [K01689; EC 4.2.1.11]
UCYN_04860: polyribonucleotide nucleotidyltransferase [K00962; EC 2.7.7.8]
UCYN_00190: exoribonuclease R [K12573; EC 3.1.13.1]
UCYN_09960: RNAse R [K12573; EC 3.1.13.1]
UCYN_06480: DNA/RNA helicase, superfamily II [K05592; EC 5.6.2.7]
UCYN_00320: conserved hypothetical protein [K12574; EC 3.1.-.-]
UCYN_11370: chaperone protein DnaK [K04043]
UCYN_12640: chaperone protein DnaK [K04043]
UCYN_04020: chaperonin GroL [K04077; EC 5.6.1.7]
UCYN_07530: chaperonin GroL [K04077; EC 5.6.1.7]
UCYN_03540: polyphosphate kinase [K00937; EC 2.7.4.1]
